Organism: Desulfonatronospira thiodismutans ASO3-1. Proteins placed by automatic annotation (unreviewed entries).

Member. Genes: Dthio_PD2886 (D6SLA5)
  C-terminal L-cysteinyl-[HypE protein] + carbamoyl phosphate + ATP + H2O = C-terminal S-carboxamide-L-cysteinyl-[HypE protein] + AMP + phosphate + diphosphate + H(+) [RHEA:55636]

Pathway: [NiFe] hydrogenase maturation (protein modification) in Desulfonatronospira thiodismutans ASO3-1.
